Cellular respiration > oxidative phosphorylation > cytochrome c oxidase complex > accessory assembly components > membrane insertase component COX18/Oxa1
Calamus simplicifolius, MapMan bin assignment (PLAZA 5.0)

Identifier: 2.4.5.2.6
Parent bin: Cellular respiration > oxidative phosphorylation > cytochrome c oxidase complex > accessory assembly components

Genes assigned to this bin (1):
- CALSI_Maker00043947
